Organism: Simiduia agarivorans SA1 DSM 21679, genome GCF_000305785.2 (Gammaproteobacteria); 9 of 12 orthologous groups of one pathway present.

- AtpA, FoF1-type ATP synthase, alpha subunit (COG0056; EC 7.1.2.2): M5M_RS12275 (WP_015047826.1, 514 aa)
- AtpD, FoF1-type ATP synthase, beta subunit (COG0055; EC 7.1.2.2): M5M_RS12285 (WP_015047828.1, 460 aa)
- AtpG, FoF1-type ATP synthase, gamma subunit (COG0224; EC 7.1.2.2): M5M_RS12280 (WP_015047827.1, 286 aa)
- AtpH, FoF1-type ATP synthase, delta subunit (COG0712; EC 7.1.2.2): M5M_RS12270 (WP_015047825.1, 178 aa)
- AtpC, FoF1-type ATP synthase, epsilon subunit (COG0355; EC 7.1.2.2): M5M_RS12290 (WP_015047829.1, 141 aa)
- AtpB, FoF1-type ATP synthase, membrane subunit a (COG0356; EC 7.1.2.2): M5M_RS12255 (WP_015047822.1, 308 aa)
- AtpF, FoF1-type ATP synthase, membrane subunit b or b' (COG0711; EC 7.1.2.2): M5M_RS12265 (WP_015047824.1, 156 aa)
- AtpE, FoF1-type ATP synthase, membrane subunit c/Archaeal/vacuolar-type H+-ATPase, subunit K (COG0636; EC 7.1.2.2): M5M_RS12260 (WP_015047823.1, 82 aa)
- AtpI, FoF1-type ATP synthase accessory protein AtpI (COG3312; EC 7.1.2.2): M5M_RS19925 (WP_015047821.1, 111 aa)
Not found in this genome: AtpZ (COG5336), Atp1 (COG5756), AtpR (COG5757)

Pathway or system: FoF1-type ATP synthase.
